A KEGG organism pathway
Organism: Peptoniphilus harei (Prokaryotes > Bacteria > other Bacillota > Peptoniphilus)
Genes are placed on KEGG's reference pathway by orthology. The organism may not use every step.

[Genes]
* alkA (NCTC13077_01543): DNA-3-methyladenine glycosylase [K03660; EC 3.2.2.-, 4.2.99.18]
* nth (NCTC13077_00787): Endonuclease III [K10773; EC 3.2.2.-, 4.2.99.18]
* ung (NCTC13077_00111): Uracil-DNA glycosylase [K03648; EC 3.2.2.27]
* NCTC13077_00592: 3-methyladenine DNA glycosylase [K03652; EC 3.2.2.21]
* exoA (NCTC13077_01102): Exodeoxyribonuclease [K01142; EC 3.1.11.2]
* nfo (NCTC13077_01221): Probable endonuclease 4 [K01151; EC 3.1.21.2]
* polA (NCTC13077_01114): DNA polymerase I [K02335; EC 2.7.7.7]
* recJ (NCTC13077_00728): Single-stranded-DNA-specific exonuclease recJ [K07462; EC 3.1.-.-]
* ligA (NCTC13077_00894): DNA ligase [K01972; EC 6.5.1.2]

Name of this pathway: Base excision repair - Peptoniphilus harei
KEGG pathway phar03410
Class: Genetic Information Processing > Replication and repair
